# Glutathione metabolism - Boseongicola sp. MH-Pat-all_autometa_1-3
KEGG pathway bosg00480
Organism: Boseongicola sp. MH-Pat-all_autometa_1-3 (Prokaryotes > Bacteria > Alphaproteobacteria > Boseongicola)
The steps and any description are KEGG's general ones. This genome's genes are matched to them by orthology.
Only part of this genome's gene assignments is listed here.
Class: Metabolism > Metabolism of other amino acids

[Glutathione biosynthesis, glutamate => glutathione (module M00118, partly present)]
(1) L-Glutamate => gamma-L-Glutamyl-L-cysteine. ATP + L-Glutamate + L-Cysteine <=> ADP + Orthophosphate + gamma-L-Glutamyl-L-cysteine (R00894, EC 6.3.2.2). Catalysed by glutamate---cysteine ligase / carboxylate-amine ligase: GKR98_05790.
(2) gamma-L-Glutamyl-L-cysteine => Glutathione. ATP + gamma-L-Glutamyl-L-cysteine + Glycine <=> ADP + Orthophosphate + Glutathione (R00497, EC 6.3.2.3). Catalysed by glutathione synthase: gshB (GKR98_07300).

[Further reactions]
5-Oxoproline => L-Glutamate. ATP + 5-Oxoproline + 2 H2O <=> ADP + Orthophosphate + L-Glutamate (R00251, EC 3.5.2.9). Catalysed by 5-oxoprolinase (ATP-hydrolysing) subunit A: pxpA (GKR98_17475).
NADPH + Glutathione disulfide => NADP+ + Glutathione. 2 Glutathione + NADP+ <=> Glutathione disulfide + NADPH + H+ (R00115, EC 1.8.1.7). Catalysed by glutathione reductase (NADPH): gorA (GKR98_03275).
Glutathione => Cys-Gly + L-Glutamate. Glutathione + H2O <=> Cys-Gly + L-Glutamate (R00494, EC 3.4.19.13). Catalysed by gamma-glutamyltranspeptidase / glutathione hydrolase: ggt (GKR98_00830).
Cys-Gly => Glycine + L-Cysteine. Cys-Gly + H2O <=> L-Cysteine + Glycine (R00899, EC 3.4.13.-). Catalysed by dipeptidase D: pepD (GKR98_17535).
Glutathione + L-Amino acid => (5-L-Glutamyl)-L-amino acid + Cys-Gly. Glutathione + L-Amino acid <=> Cys-Gly + (5-L-Glutamyl)-L-amino acid (R01262, EC 2.3.2.2). Catalysed by gamma-glutamyltranspeptidase / glutathione hydrolase: ggt.
R-S-Glutathione => R-S-Cysteinylglycine + L-Glutamate. R-S-Glutathione + H2O <=> R-S-Cysteinylglycine + L-Glutamate (R03916, EC 2.3.2.2). Catalysed by gamma-glutamyltranspeptidase / glutathione hydrolase: ggt.
R-S-Cysteinylglycine => S-Substituted L-cysteine + Glycine. R-S-Cysteinylglycine + H2O <=> S-Substituted L-cysteine + Glycine (R04951, EC 3.4.13.-). Catalysed by dipeptidase D: pepD.
Glutathione <=> Cys-Gly + 5-Oxoproline (R11861, EC 4.3.2.7). Catalysed by glutathione-specific gamma-glutamylcyclotransferase: GKR98_12520.
NADP+ => NADPH. 6-Phospho-D-gluconate + NADP+ <=> D-Ribulose 5-phosphate + CO2 + NADPH + H+ (R01528, EC 1.1.1.44). Catalysed by 6-phosphogluconate dehydrogenase: gndA (GKR98_09805).
NADP+ => NADPH. beta-D-Glucose 6-phosphate + NADP+ <=> D-Glucono-1,5-lactone 6-phosphate + NADPH + H+ (R02736, EC 1.1.1.363, 1.1.1.49). Catalysed by glucose-6-phosphate 1-dehydrogenase: zwf (GKR98_05155).
